Biosynthesis of unsaturated fatty acids - Thunnus thynnus (Atlantic bluefin tuna)
KEGG pathway tty01040
Organism: Thunnus thynnus (Atlantic bluefin tuna) (Eukaryotes > Animals > Fishes > other Teleostei)
Projected from a reference pathway through KEGG orthologs, so not all of it need apply to this organism.
Class: Metabolism > Lipid metabolism

beta-Oxidation, peroxisome, VLCFA (module M00861, complete in this genome):
1. (6Z,9Z,12Z,15Z,18Z,21Z)-Tetracosahexaenoyl-CoA => (2E,6Z,9Z,12Z,15Z,18Z,21Z)-Tetracosaheptaenoyl-CoA. (6Z,9Z,12Z,15Z,18Z,21Z)-Tetracosahexaenoyl-CoA + Oxygen <=> (2E,6Z,9Z,12Z,15Z,18Z,21Z)-Tetracosaheptaenoyl-CoA + Hydrogen peroxide (R07934, EC 1.3.3.6). Catalysed by acyl-CoA oxidase: acox3 (137174286), acox1 (137175424).
2. (2E,6Z,9Z,12Z,15Z,18Z,21Z)-Tetracosaheptaenoyl-CoA => (3R,6Z,9Z,12Z,15Z,18Z,21Z)-3-Hydroxytetracosahexaenoyl-CoA. (3R,6Z,9Z,12Z,15Z,18Z,21Z)-3-Hydroxytetracosahexaenoyl-CoA <=> (2E,6Z,9Z,12Z,15Z,18Z,21Z)-Tetracosaheptaenoyl-CoA + H2O (R07935, EC 4.2.1.119). Catalysed by (3R)-3-hydroxyacyl-CoA dehydrogenase / 3a,7a,12a-trihydroxy-5b-cholest-24-enoyl-CoA hydratase / enoyl-CoA hydratase 2: hsd17b4 (137199317).
3. (3R,6Z,9Z,12Z,15Z,18Z,21Z)-3-Hydroxytetracosahexaenoyl-CoA => (6Z,9Z,12Z,15Z,18Z,21Z)-3-Oxotetracosahexaenoyl-CoA. (3R,6Z,9Z,12Z,15Z,18Z,21Z)-3-Hydroxytetracosahexaenoyl-CoA + NAD+ <=> (6Z,9Z,12Z,15Z,18Z,21Z)-3-Oxotetracosahexaenoyl-CoA + NADH + H+ (R07936, EC 1.1.1.-). Catalysed by (3R)-3-hydroxyacyl-CoA dehydrogenase / 3a,7a,12a-trihydroxy-5b-cholest-24-enoyl-CoA hydratase / enoyl-CoA hydratase 2: hsd17b4.
4. (6Z,9Z,12Z,15Z,18Z,21Z)-3-Oxotetracosahexaenoyl-CoA => (4Z,7Z,10Z,13Z,16Z,19Z)-Docosahexaenoyl-CoA. (4Z,7Z,10Z,13Z,16Z,19Z)-Docosahexaenoyl-CoA + Acetyl-CoA <=> CoA + (6Z,9Z,12Z,15Z,18Z,21Z)-3-Oxotetracosahexaenoyl-CoA (R07937, EC 2.3.1.16, 2.3.1.176). Catalysed by acetyl-CoA acyltransferase 1: acaa1 (137180348); sterol carrier protein 2: scp2a (137193846).
5. New starting compound: (6Z,9Z,12Z,15Z,18Z)-Tetracosapentaenoyl-CoA => (2E,6Z,9Z,12Z,15Z,18Z)-Tetracosahexaenoyl-CoA. (6Z,9Z,12Z,15Z,18Z)-Tetracosapentaenoyl-CoA + Oxygen <=> (2E,6Z,9Z,12Z,15Z,18Z)-Tetracosahexaenoyl-CoA + Hydrogen peroxide (R07950, EC 1.3.3.6). Catalysed by acyl-CoA oxidase: acox3, acox1.
6. (2E,6Z,9Z,12Z,15Z,18Z)-Tetracosahexaenoyl-CoA => (3R,6Z,9Z,12Z,15Z,18Z)-3-Hydroxytetracosapentaenoyl-CoA. (3R,6Z,9Z,12Z,15Z,18Z)-3-Hydroxytetracosapentaenoyl-CoA <=> (2E,6Z,9Z,12Z,15Z,18Z)-Tetracosahexaenoyl-CoA + H2O (R07951, EC 4.2.1.119). Catalysed by (3R)-3-hydroxyacyl-CoA dehydrogenase / 3a,7a,12a-trihydroxy-5b-cholest-24-enoyl-CoA hydratase / enoyl-CoA hydratase 2: hsd17b4.
7. (3R,6Z,9Z,12Z,15Z,18Z)-3-Hydroxytetracosapentaenoyl-CoA => (6Z,9Z,12Z,15Z,18Z)-3-Oxotetracosapentaenoyl-CoA. (3R,6Z,9Z,12Z,15Z,18Z)-3-Hydroxytetracosapentaenoyl-CoA + NAD+ <=> (6Z,9Z,12Z,15Z,18Z)-3-Oxotetracosapentaenoyl-CoA + NADH + H+ (R07952, EC 1.1.1.-). Catalysed by (3R)-3-hydroxyacyl-CoA dehydrogenase / 3a,7a,12a-trihydroxy-5b-cholest-24-enoyl-CoA hydratase / enoyl-CoA hydratase 2: hsd17b4.
8. (6Z,9Z,12Z,15Z,18Z)-3-Oxotetracosapentaenoyl-CoA => (4Z,7Z,10Z,13Z,16Z)-Docosapentaenoyl-CoA. (4Z,7Z,10Z,13Z,16Z)-Docosapentaenoyl-CoA + Acetyl-CoA <=> CoA + (6Z,9Z,12Z,15Z,18Z)-3-Oxotetracosapentaenoyl-CoA (R07953, EC 2.3.1.16, 2.3.1.176). Catalysed by acetyl-CoA acyltransferase 1: acaa1; sterol carrier protein 2: scp2a.

Further reactions:
- (4Z,7Z,10Z,13Z,16Z,19Z)-Docosahexaenoyl-CoA => (4Z,7Z,10Z,13Z,16Z,19Z)-Docosahexaenoic acid. (4Z,7Z,10Z,13Z,16Z,19Z)-Docosahexaenoyl-CoA + H2O <=> CoA + (4Z,7Z,10Z,13Z,16Z,19Z)-Docosahexaenoic acid (R08180, EC 3.1.2.2). Catalysed by acyl-coenzyme A thioesterase 1/2/4: 137183659, 137183692, 137194575.
- Palmitoyl-CoA => Hexadecanoic acid. Palmitoyl-CoA + H2O <=> CoA + Hexadecanoic acid (R01274, EC 3.1.2.2). Catalysed by acyl-coenzyme A thioesterase 1/2/4: 137183659, 137183692, 137194575; acyl-coenzyme A thioesterase 7: acot7 (137184286).
- 3-Oxostearoyl-CoA + NADPH + H+ => NADP+ + 3-Hydroxyoctadecanoyl-CoA. 3-Oxostearoyl-CoA + NADPH + H+ <=> 3-Hydroxyoctadecanoyl-CoA + NADP+ (R07759, EC 1.1.1.330). Catalysed by 17beta-estradiol 17-dehydrogenase / very-long-chain 3-oxoacyl-CoA reductase: hsd17b12b (137170761), hsd17b12a (137183429), hsd20b2 (137195458).
- 3-Hydroxyoctadecanoyl-CoA => (2E)-Octadecenoyl-CoA. 3-Hydroxyoctadecanoyl-CoA <=> (2E)-Octadecenoyl-CoA + H2O (R07760, EC 4.2.1.134). Catalysed by very-long-chain (3R)-3-hydroxyacyl-CoA dehydratase: hacd1 (137172879), hacd4 (137174630), hacd3 (137183092), hacd2 (137193164), 137200833.
- NADPH + H+ + (2E)-Octadecenoyl-CoA => Stearoyl-CoA. (2E)-Octadecenoyl-CoA + NADPH + H+ <=> Stearoyl-CoA + NADP+ (R07761, EC 1.3.1.93). Catalysed by very-long-chain enoyl-CoA reductase: tecra (137167880), tecrl2a (137173056), tecrb (137176758).
- Stearoyl-CoA => Oleoyl-CoA. Stearoyl-CoA + 2 Ferrocytochrome b5 + Oxygen + 2 H+ <=> Oleoyl-CoA + 2 Ferricytochrome b5 + 2 H2O (R02222, EC 1.14.19.1). Catalysed by stearoyl-CoA desaturase (Delta-9 desaturase): scd (137171722), scdb (137197093).
- Oleoyl-CoA => (9Z)-Octadecenoic acid. Oleoyl-CoA + H2O <=> CoA + (9Z)-Octadecenoic acid (R08176, EC 3.1.2.2). Catalysed by acyl-coenzyme A thioesterase 1/2/4: 137183659, 137183692, 137194575; acyl-coenzyme A thioesterase 7: acot7.
- Linoleoyl-CoA => gamma-Linolenoyl-CoA. Linoleoyl-CoA + 2 Ferrocytochrome b5 + Oxygen + 2 H+ <=> gamma-Linolenoyl-CoA + 2 Ferricytochrome b5 + 2 H2O (R03814, EC 1.14.19.3). Catalysed by acyl-CoA 6-desaturase (Delta-6 desaturase): fads2 (137183126).
- gamma-Linolenoyl-CoA => (6Z,9Z,12Z)-Octadecatrienoic acid. gamma-Linolenoyl-CoA + H2O <=> CoA + (6Z,9Z,12Z)-Octadecatrienoic acid (R08181, EC 3.1.2.2). Catalysed by acyl-coenzyme A thioesterase 1/2/4: 137183659, 137183692, 137194575; acyl-coenzyme A thioesterase 7: acot7.
- Linoleoyl-CoA => Linoleate. Linoleoyl-CoA + H2O <=> CoA + Linoleate (R08177, EC 3.1.2.2). Catalysed by acyl-coenzyme A thioesterase 1/2/4: 137183659, 137183692, 137194575; acyl-coenzyme A thioesterase 7: acot7.
- (9Z,12Z,15Z)-Octadecatrienoyl-CoA => (6Z,9Z,12Z,15Z)-Octadecatetraenoyl-CoA. (9Z,12Z,15Z)-Octadecatrienoyl-CoA + 2 Ferrocytochrome b5 + Oxygen + 2 H+ <=> (6Z,9Z,12Z,15Z)-Octadecatetraenoyl-CoA + 2 Ferricytochrome b5 + 2 H2O (R07933, EC 1.14.19.3). Catalysed by acyl-CoA 6-desaturase (Delta-6 desaturase): fads2.
- (9Z,12Z,15Z)-Octadecatrienoyl-CoA => (9Z,12Z,15Z)-Octadecatrienoic acid. (9Z,12Z,15Z)-Octadecatrienoyl-CoA + H2O <=> CoA + (9Z,12Z,15Z)-Octadecatrienoic acid (R08178, EC 3.1.2.2). Catalysed by acyl-coenzyme A thioesterase 1/2/4: 137183659, 137183692, 137194575; acyl-coenzyme A thioesterase 7: acot7.
- Oleoyl-CoA => (6Z,9Z)-Octadecadienoyl-CoA. Oleoyl-CoA + 2 Ferrocytochrome b5 + Oxygen + 2 H+ <=> (6Z,9Z)-Octadecadienoyl-CoA + 2 Ferricytochrome b5 + 2 H2O (R12167, EC 1.14.19.3). Catalysed by acyl-CoA 6-desaturase (Delta-6 desaturase): fads2.
- Stearoyl-CoA => Octadecanoic acid. Stearoyl-CoA + H2O <=> CoA + Octadecanoic acid (R08174, EC 3.1.2.2). Catalysed by acyl-coenzyme A thioesterase 1/2/4: 137183659, 137183692, 137194575; acyl-coenzyme A thioesterase 7: acot7.
- Eicosanoyl-CoA => Icosanoic acid. Eicosanoyl-CoA + H2O <=> CoA + Icosanoic acid (R08175, EC 3.1.2.2). Catalysed by acyl-coenzyme A thioesterase 1/2/4: 137183659, 137183692, 137194575.
- (9Z,12Z,15Z,18Z,21Z)-Tetracosapentaenoyl-CoA => (6Z,9Z,12Z,15Z,18Z,21Z)-Tetracosahexaenoyl-CoA. (9Z,12Z,15Z,18Z,21Z)-Tetracosapentaenoyl-CoA + 2 Ferrocytochrome b5 + Oxygen + 2 H+ <=> (6Z,9Z,12Z,15Z,18Z,21Z)-Tetracosahexaenoyl-CoA + 2 Ferricytochrome b5 + 2 H2O (R11110, EC 1.14.19.3). Catalysed by acyl-CoA 6-desaturase (Delta-6 desaturase): fads2.
- (9Z,12Z,15Z,18Z)-Tetracosatetraenoyl-CoA => (6Z,9Z,12Z,15Z,18Z)-Tetracosapentaenoyl-CoA. (9Z,12Z,15Z,18Z)-Tetracosatetraenoyl-CoA + 2 Ferrocytochrome b5 + Oxygen + 2 H+ <=> (6Z,9Z,12Z,15Z,18Z)-Tetracosapentaenoyl-CoA + 2 Ferricytochrome b5 + 2 H2O (R11111, EC 1.14.19.3). Catalysed by acyl-CoA 6-desaturase (Delta-6 desaturase): fads2.
- Icosenoyl-CoA => (8Z,11Z)-Icosadienoyl-CoA. Icosenoyl-CoA + 2 Ferrocytochrome b5 + Oxygen + 2 H+ <=> (8Z,11Z)-Icosadienoyl-CoA + 2 Ferricytochrome b5 + 2 H2O (R12168, EC 1.14.19.3). Catalysed by acyl-CoA 6-desaturase (Delta-6 desaturase): fads2.
- (11Z,14Z,17Z)-Icosatrienoyl-CoA => (8Z,11Z,14Z,17Z)-Icosatetraenoyl-CoA. (11Z,14Z,17Z)-Icosatrienoyl-CoA + 2 Ferrocytochrome b5 + Oxygen + 2 H+ <=> (8Z,11Z,14Z,17Z)-Icosatetraenoyl-CoA + 2 Ferricytochrome b5 + 2 H2O (R12170, EC 1.14.19.3). Catalysed by acyl-CoA 6-desaturase (Delta-6 desaturase): fads2.
- (5Z,8Z,11Z,14Z,17Z)-Icosapentaenoyl-CoA => (5Z,8Z,11Z,14Z,17Z)-Icosapentaenoic acid. (5Z,8Z,11Z,14Z,17Z)-Icosapentaenoyl-CoA + H2O <=> CoA + (5Z,8Z,11Z,14Z,17Z)-Icosapentaenoic acid (R08179, EC 3.1.2.2). Catalysed by acyl-coenzyme A thioesterase 1/2/4: 137183659, 137183692, 137194575.
- (11Z,14Z)-Icosadienoyl-CoA => 8,11,14-Eicosatrienoyl-CoA. (11Z,14Z)-Icosadienoyl-CoA + 2 Ferrocytochrome b5 + Oxygen + 2 H+ <=> 8,11,14-Eicosatrienoyl-CoA + 2 Ferricytochrome b5 + 2 H2O (R12171, EC 1.14.19.3). Catalysed by acyl-CoA 6-desaturase (Delta-6 desaturase): fads2.
- 8,11,14-Eicosatrienoyl-CoA => Dihomo-gamma-linolenate. 8,11,14-Eicosatrienoyl-CoA + H2O <=> CoA + Dihomo-gamma-linolenate (R08182, EC 3.1.2.2). Catalysed by acyl-coenzyme A thioesterase 1/2/4: 137183659, 137183692, 137194575.
- Arachidonyl-CoA => Arachidonate. Arachidonyl-CoA + H2O <=> CoA + Arachidonate (R08183, EC 3.1.2.2). Catalysed by acyl-coenzyme A thioesterase 1/2/4: 137183659, 137183692, 137194575.
- Palmitoyl-CoA => Sapienoyl-CoA. Palmitoyl-CoA + 2 Ferrocytochrome b5 + Oxygen + 2 H+ <=> Sapienoyl-CoA + 2 Ferricytochrome b5 + 2 H2O (R12172, EC 1.14.19.3). Catalysed by acyl-CoA 6-desaturase (Delta-6 desaturase): fads2.
- Palmitoyl-CoA => Palmitoleoyl-CoA. Palmitoyl-CoA + 2 Ferrocytochrome b5 + Oxygen + 2 H+ <=> Palmitoleoyl-CoA + 2 Ferricytochrome b5 + 2 H2O (R12173, EC 1.14.19.1). Catalysed by stearoyl-CoA desaturase (Delta-9 desaturase): scd, scdb.

Other genes on the map:
- elovl5 (137196940): elongation of very long chain fatty acids protein 5 [K10244; EC 2.3.1.199]
- 137169429: elongation of very long chain fatty acids protein 4 [K10249; EC 2.3.1.199]
- elovl8b (137187915): elongation of very long chain fatty acids protein 4 [K10249; EC 2.3.1.199]
- elovl4a (137191790): elongation of very long chain fatty acids protein 4 [K10249; EC 2.3.1.199]
- elovl8a (137193692): elongation of very long chain fatty acids protein 4 [K10249; EC 2.3.1.199]
- elovl7a (137198632): elongation of very long chain fatty acids protein 7 [K10250; EC 2.3.1.199]

Modules complete in this genome:
- Fatty acid elongation in endoplasmic reticulum (M00415)
- beta-Oxidation, peroxisome, VLCFA (M00861)
